# Porphyrin metabolism - Pygoscelis adeliae (Adelie penguin)
KEGG pathway padl00860
Organism: Pygoscelis adeliae (Adelie penguin) (Eukaryotes > Animals > Birds > other Neoaves)
The steps and any description are KEGG's general ones. This genome's genes are matched to them by orthology.
Class: Metabolism > Metabolism of cofactors and vitamins

Porphyrins are a group of chemical compounds with the backbone ring structure consisting of four linked pyrrole units. Metal complexes of porphyrins, as well as those of corrinoids with the one-carbon shorter ring structure, play important biological roles. They include iron-containing heme, magnesium-containing chlorophyll, nickel-containing coenzyme F430 and cobalt-containing cobamide (such as vitamin B12 coenzyme) as shown in this map.

Heme biosynthesis, plants and bacteria, glutamate => heme (module M00121, partly present)
1) L-Glutamate => L-Glutamyl-tRNA(Glu). tRNA(Glu) + L-Glutamate + ATP <=> L-Glutamyl-tRNA(Glu) + Diphosphate + AMP (R05578, EC 6.1.1.17). Catalysed by glutamyl-tRNA synthetase: EARS2 (103913930); bifunctional glutamyl/prolyl-tRNA synthetase: EPRS1 (103925032).
2) L-Glutamyl-tRNA(Glu) => (S)-4-Amino-5-oxopentanoate. Reaction R04109. No gene is listed for this step.
3) (S)-4-Amino-5-oxopentanoate => 5-Aminolevulinate. Reaction R02272. No gene is listed for this step.
4) 5-Aminolevulinate => Porphobilinogen. 2 5-Aminolevulinate <=> Porphobilinogen + 2 H2O (R00036, EC 4.2.1.24). Catalysed by porphobilinogen synthase: ALAD (103918962).
5) Porphobilinogen => Hydroxymethylbilane. 4 Porphobilinogen + H2O <=> Hydroxymethylbilane + 4 Ammonia (R00084, EC 2.5.1.61). Catalysed by hydroxymethylbilane synthase: HMBS (103916412).
6) Hydroxymethylbilane => Uroporphyrinogen III. Hydroxymethylbilane <=> Uroporphyrinogen III + H2O (R03165, EC 4.2.1.75). Catalysed by uroporphyrinogen-III synthase: UROS (103918638).
7) Uroporphyrinogen III => Coproporphyrinogen III. Uroporphyrinogen III <=> Coproporphyrinogen III + 4 CO2 (R03197, EC 4.1.1.37). Catalysed by uroporphyrinogen decarboxylase: UROD (103919160).
8) Coproporphyrinogen III => Protoporphyrinogen IX. Coproporphyrinogen III + Oxygen <=> Protoporphyrinogen IX + 2 CO2 + 2 H2O (R03220, EC 1.3.3.3). Catalysed by coproporphyrinogen III oxidase: CPOX (103922505).
9) Protoporphyrinogen IX => Protoporphyrin. Reaction R03222 or R09489 or R12605. No gene is listed for this step.
10) Protoporphyrin => Heme. Protoporphyrin + Fe2+ <=> Heme + 2 H+ (R00310, EC 4.98.1.1). Catalysed by protoporphyrin/coproporphyrin ferrochelatase: FECH (103916159).

Further reactions
Cob(II)yrinate a,c diamide => Adenosyl cobyrinate a,c diamide. 2 ATP + 2 Cob(II)yrinate a,c diamide + [Reduced NADPH---hemoprotein reductase] <=> 2 Triphosphate + 2 Adenosyl cobyrinate a,c diamide + [Oxidized NADPH---hemoprotein reductase] (R12184, EC 2.5.1.17). Catalysed by cob(I)alamin adenosyltransferase: MMAB (103925692).
Coproporphyrin III => Fe-coproporphyrin III. Fe-coproporphyrin III + 2 H+ <=> Coproporphyrin III + Fe2+ (R11329, EC 4.99.1.9). Catalysed by protoporphyrin/coproporphyrin ferrochelatase: FECH.
Glycine => 5-Aminolevulinate. Succinyl-CoA + Glycine <=> 5-Aminolevulinate + CoA + CO2 (R00830, EC 2.3.1.37). Catalysed by 5-aminolevulinate synthase: ALAS1 (103915086).
Cob(I)yrinate a,c diamide => Adenosyl cobyrinate a,c diamide. Cob(I)yrinate a,c diamide + ATP <=> Adenosyl cobyrinate a,c diamide + Triphosphate (R05220, EC 2.5.1.17). Catalysed by cob(I)alamin adenosyltransferase: MMAB.
Uroporphyrinogen I => Coproporphyrinogen I. Uroporphyrinogen I <=> Coproporphyrinogen I + 4 CO2 (R04972, EC 4.1.1.37). Catalysed by uroporphyrinogen decarboxylase: UROD.
Heme <=> Biliverdin + Fe2+. Heme + 3 [Reduced NADPH---hemoprotein reductase] + 3 Oxygen <=> Biliverdin + CO + Fe2+ + 3 [Oxidized NADPH---hemoprotein reductase] + 3 H2O (R00311, EC 1.14.14.18). Catalysed by heme oxygenase 1: HMOX1 (103924129); heme oxygenase 2: HMOX2 (103917531).
Fe2+ => Fe3+. Oxygen + 4 Fe2+ + 4 H+ <=> 4 Fe3+ + 2 H2O (R00078, EC 1.16.3.1). Catalysed by ferritin heavy chain: FTH1 (103925789); ceruloplasmin: CP (103925316); hephaestin: HEPH (103925540); frataxin: FXN (103920367).
Biliverdin => Bilirubin. Bilirubin + NAD+ <=> Biliverdin + NADH + H+ (R02391, EC 1.3.1.24). Catalysed by biliverdin reductase: BLVRA (103914851).
Bilirubin => Bilirubin beta-diglucuronide. 2 UDP-glucuronate + Bilirubin <=> 2 UDP + Bilirubin beta-diglucuronide (R02389, EC 2.4.1.17). Catalysed by glucuronosyltransferase: 103914166, 103916423, 103923450, 103914224.
Bilirubin beta-diglucuronide => D-Urobilinogen. Bilirubin beta-diglucuronide + 2 H2O + 3 Reduced acceptor <=> D-Urobilinogen + 2 D-Glucuronate + 3 Acceptor (R04979, EC 3.2.1.31). Catalysed by beta-glucuronidase: GUSB (103925609).
Biliverdin => Bilirubin. Bilirubin + NADP+ <=> Biliverdin + NADPH + H+ (R02393, EC 1.3.1.24). Catalysed by biliverdin reductase: BLVRA.
Heme => Cytochrome c. Cytochrome c <=> Apocytochrome c + Heme (R02480, EC 4.4.1.17). Catalysed by cytochrome c heme-lyase: 103925107.
Heme => Heme O. Heme + H2O + trans,trans-Farnesyl diphosphate <=> Heme O + Diphosphate (R07411, EC 2.5.1.141). Catalysed by heme o synthase: 103918978.
Heme O => Heme A. Heme O + H2O + 2 Acceptor <=> Heme A + 2 Reduced acceptor (R07412, EC 1.17.99.9). Catalysed by heme a synthase: COX15 (103916283).
Cob(I)alamin => Cobamide coenzyme. ATP + Cob(I)alamin <=> Triphosphate + Cobamide coenzyme (R01492, EC 2.5.1.17). Catalysed by cob(I)alamin adenosyltransferase: MMAB.
Cobinamide => Adenosyl cobinamide. ATP + Cobinamide <=> Triphosphate + Adenosyl cobinamide (R07268, EC 2.5.1.17). Catalysed by cob(I)alamin adenosyltransferase: MMAB.

Compounds on the reference map, across all species
L-Glutamate; Heme; Glycine; L-Threonine; Cobamide coenzyme; 5-Aminolevulinate; Bilirubin; Biliverdin; Cytochrome c; Cob(II)alamin; Siroheme; Cob(I)alamin; Porphobilinogen; Aquacob(III)alamin; Hydroxymethylbilane; Uroporphyrinogen III; Protoporphyrinogen IX; Hemoglobin; Chlorophyllide; Protoporphyrin; Precorrin 2; Uroporphyrin III; 4,5-Dioxopentanoate; Cyanocobalamin; Protochlorophyllide; L-Glutamyl-tRNA(Glu); Transferrin[Fe(II)]2; Dimethylbenzimidazole; Transferrin[Fe(III)]2; (R)-1-Aminopropan-2-ol; Coproporphyrinogen III; Aminoimidazole ribotide; Magnesium protoporphyrin; (S)-4-Amino-5-oxopentanoate; D-1-Aminopropan-2-ol O-phosphate; Magnesium protoporphyrin monomethyl ester; N1-(5-Phospho-alpha-D-ribosyl)-5,6-dimethylbenzimidazole; Chlorophyll a; Chlorophyll b; Uroporphyrinogen I; Uroporphyrin I; Coproporphyrinogen I; Coproporphyrin I; Coproporphyrin III; Precorrin 3A; Cobyrinate; Cobinamide; alpha-Ribazole; Coenzyme F430; Sirohydrochlorin; Apoferritin; Apotransferrin; Oxyhemoglobin; Myoglobin; Cytochrome a; Catalase; Peroxidase; (3Z)-Phycocyanobilin; Bilirubin beta-diglucuronide; L-Urobilinogen; I-Urobilinogen; D-Urobilinogen; L-Urobilin; Urobilin; D-Urobilin; Pheophytin a; Bacteriopheophytin; (3Z)-Phycoerythrobilin; (3Z)-Phytochromobilin; Precorrin 6Y; Precorrin 6X; Hydrogenobyrinate; Precorrin 3B; Precorrin 4; Precorrin 8X; Precorrin 5; Hydrogenobyrinate a,c diamide; Cob(II)yrinate a,c diamide; Cob(I)yrinate a,c diamide; Adenosyl cobyrinate a,c diamide; Adenosyl cobyrinate hexaamide; Adenosyl cobinamide; Adenosyl cobinamide phosphate; Adenosine-GDP-cobinamide; Bacteriochlorophyll a; Bacteriochlorophyll b; Cobalt-sirohydrochlorin; Cobalt-precorrin 4; Cobalt-precorrin 6; Cobalt-dihydro-precorrin 6; Cobalt-precorrin 8; 15,16-Dihydrobiliverdin; 13(1)-Hydroxy-magnesium-protoporphyrin IX 13-monomethyl ester; 13(1)-Oxo-magnesium-protoporphyrin IX 13-monomethyl ester; Divinylprotochlorophyllide; Divinyl chlorophyllide a; Divinylchlorophyll a; Zn-Bacteriochlorophyll a; L-Threonine O-3-phosphate; Fe2+; Fe3+; Heme A; Heme O; Cobalt-precorrin 5A; Cobalt-precorrin 5B; Cobalt-precorrin 7; 7(1)-Hydroxychlorophyllide a; Chlorophyllide b; Cobalt-factor III; Pheophorbide a; Red chlorophyll catabolite; Pyropheophorbide a; Primary fluorescent chlorophyll catabolite; 7(1)-Hydroxychlorophyll a; 3-Vinylbacteriochlorophyllide a; 3-Hydroxyethylbacteriochlorophyllide a; 3-Hydroxyethylchlorophyllide a; Bacteriochlorophyllide a; Bacteriochlorophyllide b; 8-Ethyl-12-methyl-3-vinylbacteriochlorophyllide d; Bacteriochlorophyllide d; Bacteriochlorophyllide c; Bacteriochlorophyll d; Bacteriochlorophyll c; Ferritin; 5-Oxo-delta-bilirubin; Geranylgeranyl bacteriochlorophyllide a; Fe-coproporphyrin III; 8,12-Diethyl-3-vinylbacteriochlorophyllide d; 12-Ethyl-8-propyl-3-vinylbacteriochlorophyllide d; 12-Ethyl-8-isobutyl-3-vinylbacteriochlorophyllide d; 8-Ethyl-12-methylbacteriochlorophyllide d; 8,12-Diethylbacteriochlorophyllide d; 12-Ethyl-8-propylbacteriochlorophyllide d; 12-Ethyl-8-isobutylbacteriochlorophyllide d; Geranylgeranyl bacteriochlorophyllide b; Nickel-sirohydrochlorin; Nickel-sirohydrochlorin a,c-diamide; 15,17(3)-Seco-F430-17(3)-acid; Bacteriochlorophyllide e; Biliverdin-IX-delta; Biliverdin-IX-beta; 5-Hydroxybenzimidazole; 12,18-Didecarboxysiroheme; Dihydro-heme d1; Heme d1; 5-Methoxybenzimidazole; 5-Methoxy-6-methylbenzimidazole

Related pathways
Purine metabolism; Alanine, aspartate and glutamate metabolism; Glycine, serine and threonine metabolism; Riboflavin metabolism
